Organism: Elaeis guineensis
Source: MapMan bin assignment (PLAZA 5.0)

Genes assigned to this bin (2):
- p5.00_sc00246_p0016
- p5.00_sc00246_p0017

MapMan bin: Chromatin organisation > post-translational histone modification > histone arginine methylation > TDRD3-TOP3B methyl-arginine reader complex > topoisomerase component TOP3b
Identifier: 12.3.4.3.2
Parent bin: Chromatin organisation > post-translational histone modification > histone arginine methylation > TDRD3-TOP3B methyl-arginine reader complex
